Pathway: Integrated stress response (ISR) signaling pathway - Kutzneria buriramensis
KEGG pathway kbr04156
Organism: Kutzneria buriramensis (Prokaryotes > Bacteria > Actinomycetota > Kutzneria)
Genes are placed on KEGG's reference pathway by orthology. The organism may not use every step.
Only part of this genome's gene assignments is listed here.
Class: Cellular Processes > Cell growth and death

Genes:
dnaK (Q4V65_13450): molecular chaperone DnaK [K04043]
dnaK (Q4V65_21855): molecular chaperone DnaK [K04043]
dnaK (Q4V65_26645): molecular chaperone DnaK [K04043]
groL (Q4V65_23360): chaperonin GroEL [K04077; EC 5.6.1.7]
groL (Q4V65_29450): chaperonin GroEL [K04077; EC 5.6.1.7]
groL (Q4V65_42165): chaperonin GroEL [K04077; EC 5.6.1.7]
